MapMan bin: Multi-process regulation > calcium-dependent signalling > calcium sensor (CaM)
Species: Phyllostachys edulis
Database: MapMan bin assignment (PLAZA 5.0)
Identifier: 27.7.1
Parent bin: Multi-process regulation > calcium-dependent signalling

Genes assigned to this bin (11):
- PH02Gene04511
- PH02Gene05587
- PH02Gene07814
- PH02Gene12235
- PH02Gene13210
- PH02Gene16680
- PH02Gene25708
- PH02Gene28665
- PH02Gene34994
- PH02Gene37911
- PH02Gene38057
